RNA processing > mRNA sequestration
Solanum lycopersicum, MapMan bin assignment (PLAZA 5.0)

Identifier: 16.8
Parent bin: RNA processing
Child terms with annotated genes: RNA processing > mRNA sequestration > mRNA endoribonuclease (G3BP) (11); RNA processing > mRNA sequestration > mRNA-binding regulatory factor (TZF) (14); RNA processing > mRNA sequestration > mRNA-binding regulatory factor (UBP1) (3); RNA processing > mRNA sequestration > mRNA-binding regulatory factor (RBP45/47) (8); RNA processing > mRNA sequestration > ribonuclease (TSN) (2)

RNA processing > mRNA sequestration > mRNA endoribonuclease (G3BP) (11):
LOC101259102 Solyc02g030530.1 LOC101245798 LOC101248437 LOC101265248 Solyc10g083060.1 Solyc02g066830.4 LOC101255597 LOC101245491 Solyc02g030490.2 LOC101250028

RNA processing > mRNA sequestration > mRNA-binding regulatory factor (TZF) (14):
LOC101245989, LOC101249100, LOC101257277, LOC101260490, LOC101263489, Solyc03g063680.3, Solyc05g041720.2, Solyc05g043247.1, Solyc05g052570.3, Solyc09g014640.2, Solyc09g014644.1, Solyc09g014645.1, Solyc09g150108.1, Solyc10g080260.3

RNA processing > mRNA sequestration > mRNA-binding regulatory factor (UBP1) (3):
- LOC101255280 (oligouridylate-binding protein 1B-like)
- LOC101265651 (oligouridylate-binding protein 1B)
- Solyc12g009230.3

RNA processing > mRNA sequestration > mRNA-binding regulatory factor (RBP45/47) (8):
LOC101247965, LOC101250426, LOC101251543, LOC101254975, LOC101255948, LOC101257903, LOC101261707, LOC543919

RNA processing > mRNA sequestration > ribonuclease (TSN) (2):
- LOC101247006 (ribonuclease TUDOR 1)
- LOC101247307 (ribonuclease TUDOR 1)
